Siroheme biosynthesis in Aureibaculum algae

Class: Porphyrin-containing compound metabolism. Proteins placed by automatic annotation (unreviewed entries).

Sub-pathway: sirohydrochlorin from precorrin-2
Step 1 of 1: precorrin-2 dehydrogenase (EC 1.3.1.76). Genes: FF125_19150 (A0A5B7U0C0), FF125_19750 (A0A5B7U0T9)
  precorrin-2 + NAD(+) = sirohydrochlorin + NADH + 2 H(+) [RHEA:15613]
